# OBART07G06690 targets (part 4 of 7)

Organism: Oryza barthii
Source: PlantRegMap
Method: promoter scan with the factor's binding motif, no further support

Genes with the motif in their promoter, continued:
OBART08G04800, OBART04G13380, OBART08G11310, OBART03G04570, OBART05G27410, OBART06G00570, OBART06G15120, OBART01G17230, OBART06G01020, OBART11G04770, EPlOBAG00000002802, OBART05G22220, OBART06G24840, OBART02G07820, OBART09G14180, OBART03G24090, OBART06G05270, OBART03G03400, OBART02G01940, OBART01G30700, OBART06G15790, OBART01G24710, OBART03G40780, OBART02G26450, OBART02G07480,
OBART06G24300, OBART03G02280, OBART02G19150, OBART02G16980, OBART09G19880, OBART12G12260, OBART09G00510, OBART01G13050, EPlOBAG00000002333, OBART05G02260, OBART01G44100, OBART01G03860, OBART03G35400, OBART07G03310, OBART12G05990, OBART07G06190, OBART01G00640, OBART05G25920, OBART09G02230, OBART06G08670, OBART02G24340, OBART04G08470, OBART02G18310, OBART12G06320, OBART12G19370,
OBART07G03050, OBART02G21490, OBART06G03190, OBART06G08920, OBART02G07710, OBART03G40110, OBART12G07880, OBART06G15940, OBART08G18530, OBART03G36950, OBART02G06270, OBART06G23080, OBART10G17480, OBART07G01690, OBART01G11340, OBART06G08130, OBART03G02520, OBART10G12540, OBART01G32000, OBART04G15730, OBART03G26440, OBART08G23800, OBART10G08560, OBART06G06130, OBART03G07480,
OBART02G32950, OBART09G19440, OBART08G12200, OBART12G06480, OBART03G13740, OBART10G12470, OBART01G29560, OBART04G13710, OBART07G03180, OBART03G28280, OBART04G29600, OBART06G12380, OBART12G03670, OBART01G05890, OBART07G16000, OBART05G06020, OBART02G23030, OBART07G14190, OBART05G26210, OBART05G13110, OBART03G10000, OBART03G27540, OBART01G45060, OBART03G34080, OBART05G01440,
OBART08G21940, OBART09G05760, OBART07G11700, OBART01G08460, OBART01G17400, OBART02G31230, OBART05G23860, OBART01G24340, OBART10G04250, OBART02G27370, OBART09G17010, OBART08G16150, OBART08G00980, OBART11G19160, OBART01G04410, OBART02G13900, OBART03G16130, OBART08G21050, OBART03G35880, OBART07G14320, OBART06G10390, OBART03G29510, OBART11G18230, OBART05G03810, OBART10G14580,
OBART09G13380, OBART01G29800, OBART03G41730, OBART02G01570, OBART09G14820, OBART06G15730, OBART06G13820, OBART05G17410, OBART02G01770, OBART01G40750, OBART07G01630, OBART10G03710, OBART01G42250, OBART11G01320, OBART01G13000, OBART12G03310, OBART08G02540, OBART10G11640, OBART02G29490, OBART01G06210, OBART12G18090, OBART08G09970, OBART11G01080, OBART03G30920, OBART03G06350,
OBART07G24900, OBART05G03240, OBART05G09050, OBART05G04510, OBART09G16000, OBART01G21430, OBART05G18310, OBART02G00830, OBART09G18480, OBART04G17160, OBART06G21170, OBART01G29180, OBART07G11010, OBART06G03420, OBART01G02570, OBART05G01190, OBART06G08600, OBART04G14580, OBART01G05700, OBART11G19170, OBART04G09980, OBART09G05480, OBART06G07010, OBART11G06160, OBART01G11380,
OBART05G11360, OBART06G24250, OBART01G44410, OBART02G38360, OBART08G17700, OBART11G14630, OBART01G07600, OBART12G07250, OBART05G14290, OBART03G28890, OBART08G10480, OBART04G26400, OBART12G08830, OBART12G00980, OBART03G27340, OBART11G21470, OBART02G22070, OBART01G11650, OBART06G06140, OBART07G23610, OBART07G18570, OBART01G21130, OBART12G07910, OBART05G15220, OBART09G01220,
OBART03G36560, OBART10G15230, OBART11G17970, OBART05G17620, OBART04G05050, OBART04G23550, OBART07G23190, OBART01G28120, OBART06G00660, OBART03G05960, OBART01G01370, OBART06G21150, OBART06G26660, OBART10G00060, OBART02G37660, OBART01G12510, OBART03G25370, OBART03G03370, OBART03G23470, OBART02G03990, OBART09G11990, OBART02G09370, OBART02G14600, OBART04G12070, OBART10G14340,
OBART02G06050, OBART08G08580, OBART08G15250, OBART01G38590, OBART01G19700, OBART12G11480, OBART10G17980, OBART11G10500, OBART04G22380, OBART01G45430, OBART06G12260, OBART02G05710, OBART03G23320, OBART11G18310, OBARTa0025D24.13, OBART06G22360, OBART02G22490, OBART04G22670, OBART06G07460, OBART01G05690, OBART05G14030, OBART01G09120, OBART01G28560, OBART06G18570, OBART07G17970,
OBART06G21310, OBART07G24530, OBART02G37680, OBART03G01010, OBART04G13480, OBART07G07770, OBART05G05450, OBART01G23180, OBART03G41200, OBART04G14490, OBART07G06980, OBART06G09840, OBART10G11090, OBART01G00900, OBART12G05440, OBART02G25690, OBART10G14940, OBART02G32380, OBART01G09160, OBART10G15450, OBART02G29900, OBART01G42440, OBART06G27320, MED11, OBART03G25890,
OBART07G07290, OBART06G20450, OBART10G15290, OBART09G07420, OBART01G02680, OBART11G19850, OBART03G15990, OBART01G13660, OBART06G09380, OBART03G04780, OBART04G27250, OBART01G15420, OBART06G04730, OBART03G16000, OBART09G11230, OBART03G17600, OBART02G12290, OBART11G16740, OBART05G12310, OBART06G10480, OBART04G30430, OBART10G15200, OBART02G19840, OBART04G07040, OBART04G30630,
OBART07G04290, OBART07G18560, OBART03G05390, OBART04G00680, OBART04G08560, OBART03G02720, OBART09G00300, OBART02G28340, OBART05G01960, OBART01G44990, OBART08G08770, OBART03G00790, OBART09G04950, OBART06G26360, OBART08G17560, OBART05G16430, OBART10G09640, OBART02G25050, OBART07G06240, OBART01G44690, OBART08G02120, OBART06G11820, OBART09G16640, OBART01G06930, OBART09G17220,
OBART08G10190, OBART06G03030, OBART04G30770, OBART04G05330, OBART03G38840, OBART04G26160, OBART01G03880, OBART05G06680, OBART03G36700, OBART02G32560, EPlOBAG00000000395, OBART07G19580, OBART09G00610, OBART03G30200, OBART01G01430, OBART07G12520, OBART02G19310, OBART05G04640, OBART04G02280, OBART12G18320, OBART05G15810, OBART02G09250, OBART07G24870, OBART04G17310, OBART10G13200,
OBART06G06490, OBART05G10740, OBART10G14990, OBART05G25820, OBART08G09520, OBART05G13080, OBART07G08330, OBART06G02290, EPlOBAG00000000747, EPlOBAG00000000808, OBART03G33580, OBART08G23120, OBART03G30220, OBART08G23360, OBART04G03340, OBART02G38130, OBART01G00320, OBART07G22840, OBART05G19310, OBART01G24370, OBART07G17550, OBART07G04090, OBART05G16130, OBART02G10760, OBART04G12150,
EPlOBAG00000000651, OBART01G14950, OBART01G37940, OBART05G18320, OBART02G05600, OBART02G17690, OBART01G20820, OBART03G13290, OBART12G11150, OBART01G42620, OBART10G02630, OBART05G03360, OBART09G03310, OBART04G18380, OBART10G02860, OBART01G29090, OBART10G07270, EPlOBAG00000001440, OBART01G17700, OBART05G09760, OBART10G05480, OBART10G08660, OBART08G21770, OBART06G08470, OBART11G07830,
OBART03G38230, OBART05G28060, OBART08G09160, OBART01G29290, OBART08G04570, OBART02G24660, OBART03G29970, OBART09G18680, EPlOBAG00000000295, OBART11G06560, OBART03G12580, OBART10G01230, OBART11G21040, OBART03G12060, OBART07G16410, OBART03G28990, OBART02G27400, OBART08G05270, OBART02G20640, OBART06G04860, OBART02G03490, OBART05G21600, OBART06G12790, OBART03G14670, OBART02G35680,
OBART06G21780, OBART07G16740, OBART07G03720, OBART08G02620, OBART04G13590, OBART03G10060, OBART07G08150, OBART02G02920, OBART11G18900, OBART06G05150, OBART03G21150, OBART02G02290, OBART04G25430, OBART03G07230, OBART08G14100, OBART05G04920, OBART02G05910, OBART03G25270, OBART03G34320, OBART11G11780, OBART05G19010, OBART08G12030, OBART01G29740, OBART05G21330, OBART04G20550,
OBART07G15820, OBART06G26130, OBART04G28450, OBART01G15320, OBART10G10230, OBART09G05650, OBART07G20420, OBART10G07980, OBART09G05500, OBART07G10930, OBART11G15700, OBART06G21450, OBART09G14470, OBART02G35890, OBART09G17560, OBART03G17330, OBART01G45240, OBART02G02980, OBART07G24340, OBART09G10490, OBART02G18740, OBART04G27910, OBART10G12390, OBART11G16060, OBART02G23800,
OBART08G23320, OBART10G15310, OBART02G30720, OBART05G04180, OBART06G01480, OBART11G06670, OBART03G04150, OBART11G11490, OBART03G08360, OBART03G07150, OBART08G03850, OBART06G15600, EPlOBAG00000000173, OBART01G45790, OBART09G06220, OBART10G09220, OBART09G11500, OBART11G13650, OBART08G22530, OBART03G02960, OBART04G27280, OBART12G13860, OBART06G09260, OBART01G10300, EPlOBAG00000000494,
OBART12G04450, OBART03G33060, OBART08G17310, OBART04G27590, OBART02G07590, OBART12G10230, OBART04G19340, OBART03G02810, OBART02G01080, OBART07G15170, OBART10G03750, OBART11G08260, OBART07G06640, OBART09G13350, OBART11G18190, OBART03G19570, OBART02G20970, OBART12G13650, OBART01G41120, OBART01G40560, OBART07G11110, OBART06G10250, OBART01G38180, OBART07G15310, OBART02G34080,
EPlOBAG00000000235, OBART10G12690, OBART03G00230, OBART05G23550, OBART11G18620, OBART01G42840, OBART02G06550, OBART01G16000, OBART09G14070, OBART10G17050, OBART04G10130, OBART11G05540, OBART02G21130, OBART11G04970, OBART05G01160, OBART12G05330, OBART08G10590, OBART11G16210, OBART11G16680, OBART02G37930, OBART07G00610, OBART04G07250, OBART01G43980, OBART04G21120, OBART07G20650,
OBART05G18570, OBART03G17210, OBART07G23330, OBART03G09390, OBART10G13590, OBART12G08790, OBART05G15470, OBART01G12490, OBART09G02590, OBART02G05270, OBART01G08160, OBART02G02910, OBART02G19910, EPlOBAG00000002523, OBART05G15050, OBART02G22850, OBART02G05450, OBART10G18540, OBART03G26540, OBART01G21240, OBART06G06480, OBART08G12720, OBART01G14670, OBART08G03240, OBART06G27130,
OBART04G12210, OBART09G08380, OBART03G04350, OBART07G25070, OBART01G25970, OBART12G09410, OBART01G23000, OBART06G02810, OBART03G06460, OBART03G28860, OBART01G15680, OBART10G14060, OBART10G08080, OBART09G15390, OBART01G41830, OBART08G19140, OBART01G08760, OBART04G15120, OBART07G06730, OBART05G26500, OBART07G21410, OBART07G00680, OBART05G14210, OBART07G21250, OBART05G24920,
OBART12G16530, OBART03G02210, OBART10G17880, OBART07G13190, OBART10G03010, OBART12G02380, OBART01G18790, OBART03G04420, OBART11G20960, OBART01G37540, OBART11G11730, OBART10G18800, OBART11G03810, OBART08G21540, EPlOBAG00000002151, OBART06G14980, OBART01G28430, OBART03G34050, OBART03G34240, OBART08G10050, OBART10G00450, OBART05G00050, OBART01G07120, OBART09G18700, OBART02G10570,
OBART11G18710, OBART09G11480, OBART09G04370, OBART07G03920, OBART07G19050, OBART06G11950, OBART07G04170, OBART08G24030, OBART10G01020, OBART05G22270, OBART04G08600, OBART01G23520, OBART03G18200, OBART12G17860, OBART09G16980, OBART02G08660, OBART05G22010, OBART05G11490, OBART02G03400, OBART09G11310, OBART03G04860, OBART02G29250, OBART05G26780, OBART11G21700, OBART06G14960,
OBART12G18740, OBART09G11630, OBART06G16110, OBART02G37200, OBART08G00820, OBART02G28280, OBART09G08410, OBART10G14510, OBART01G31930, OBART02G20920, OBART07G03640, OBART03G34900, OBART05G06400, OBART03G08070, OBART09G16370, OBART11G19030, OBART03G30410, OBART03G28020, EPlOBAG00000001636, OBART06G11700, OBART01G30080, EPlOBAG00000002709, OBART08G04860, OBART02G09300, OBART04G18160,
OBART09G10970, OBART09G01150, OBART03G01720, OBART01G39440, OBART06G18190, OBART02G36000, OBART10G17330, OBART12G12700, OBART03G09490, OBART12G11730, OBART10G15550, OBART01G19480, OBART01G45280, OBART01G02800, OBART04G13580, OBART03G40090, OBART01G29300, OBART07G23920, OBART10G17600, OBART03G22960, OBART03G22930, OBART03G11400, OBART12G04420, OBART02G30390, OBART01G28580,
OBART03G25080, OBART04G23580, OBART04G02810, OBART12G19790, OBART12G19490, OBART11G19380, OBART06G16100, OBART06G15200, OBART03G34730, OBART05G00440, OBART09G11970, OBART04G11790, OBART04G15640, OBART04G15820, OBART04G27780, OBART07G08320, OBART10G11250, OBART07G19220, OBART11G15380, OBART11G19910, OBART08G12390, OBART02G03390, OBART07G24770, OBART09G02840, OBART12G00430,
OBART05G04570, OBART11G18150, OBART02G31670, OBART01G45250, OBART03G24740, OBART01G33910, OBART03G34300, OBART12G06000, OBART03G26180, OBART11G03080, OBART01G35590, OBART01G10920, OBART07G21990, OBART11G02070, OBART11G20050, OBART05G04900, OBART04G16780, OBART11G19210, OBART01G30260, OBART11G00900, OBART10G17890, OBART05G07670, OBART08G20100, OBART02G17860, OBART01G42530,
OBART03G31790, OBART02G14680, OBART06G07930, OBART10G11590, OBART06G04870, OBART06G26440, OBART02G01040, OBART03G17670, OBART08G18860, OBART04G23300, EPlOBAG00000002562, OBART04G27640, OBART08G15940, OBART07G21610, OBART08G10280, OBART10G00770, OBART08G09060, OBART10G13600, OBART01G36920, OBART12G17490, OBART07G18480, OBART06G18500, OBART03G12410, OBART01G10740, OBART11G08270,
OBART01G37700, OBART09G15060, OBART01G43280, OBART06G23010, OBART06G24670, OBART08G00940, OBART01G05620, OBART04G02340, OBART06G22780, OBART07G27230, OBART02G12610, OBART04G30070, OBART02G08000, OBART09G14800, OBART05G24240, OBART02G17120, OBART03G29800, OBART06G23370, OBART11G20080, OBART07G22670, OBART04G16330, OBART11G07530, OBART04G20100, OBART04G18840, OBART05G17160,
OBART04G27570, OBART05G06130, OBART02G35540, OBART01G27920, OBART01G39140, OBART04G10230, OBART10G16110, OBART07G25130, OBART01G41020, OBART03G03900, OBART11G05210, OBART05G21850, OBART03G22910, OBART06G25840, OBART11G03430, OBART01G22440, OBART04G25320, OBART06G17350, OBART03G16400, OBART10G14120, OBART01G34630, OBART12G12350, OBART06G25140, OBART07G01760, OBART01G06970,
OBART10G07280, OBART04G08420, OBART05G08990, OBART03G18230, OBART09G00470, OBART02G18210, OBART03G35780, OBART01G23720, OBART12G03370, OBART01G45470, OBART05G25030, OBART01G08790, OBART01G25800, OBART01G21730, OBART12G14190, OBART11G19720, OBART03G35990, OBART01G42090, OBART09G04420, OBART02G17660, OBART04G28420, OBART08G04510, OBART01G33320, OBART07G21100, OBART10G15710,
OBART08G17800, OBART01G16760, OBART02G03870, OBART12G17690, OBART04G02290, OBART06G09920, OBART09G14510, OBART11G18290, OBART09G19380, OBART01G02590, OBART04G29590, OBART11G23620, OBART05G03920, OBART11G14020, OBART06G17340, OBART03G07430, OBART03G36810, OBART03G28580, OBART02G32180, OBART07G08030, OBART06G26620, OBART10G02390, OBART01G19170, OBART06G08100, OBART03G41560,
OBART10G10840, OBART09G13100, OBART09G08800, OBART08G03330, OBART01G13950, OBART10G11030, OBART08G16530, OBART09G10360, OBART04G29420, OBART04G07300, OBART05G15070, OBART03G14180, OBART10G14450, OBART07G06720, OBART08G05870, OBART01G34140, OBART12G10390, OBART07G23530, OBART06G19160, OBART01G22630, OBART06G14010, OBART01G21660, OBART01G06380, OBART05G22100, OBART07G19720,
OBART01G13400, OBART12G02950, OBART04G22030, OBART07G03290, OBART12G19160, OBART02G10220, OBART10G13310, OBART09G18460, OBART07G23580, OBART12G18780, OBART07G23970, OBART12G16180, OBART08G17220, OBART06G22890, OBART11G11620, OBART04G20780, OBART11G00280, OBART05G27830, OBART07G25900, OBART08G20690, OBART02G00550, OBART11G18520, OBART10G00170, OBART03G11060, OBART03G18210,
OBART06G15160, OBART04G28570, OBART02G30840, OBART06G03270, OBART09G13900, OBART07G13690, OBART05G16960, OBART03G32290, OBART11G13060, OBART05G08560, OBART01G37960, OBART03G09870, OBART05G23520, OBART01G03730, OBART03G16420, OBART03G40770, OBART04G20080, OBART01G09780, OBART01G11440, OBART01G40670, OBART10G16610, OBART06G28410, OBART10G19600, OBART02G35900, OBART02G13650,
OBART02G10520, OBART01G05670, OBART12G15330, OBART01G44740, OBART03G31370, OBART10G16720, OBART02G00530, OBART01G08150, OBART08G02310, OBART01G33100, OBART02G20900, OBART02G28310, OBART09G01660, OBART04G07190, OBART02G32670, OBART06G20530, OBART10G04950, OBART01G26140, OBART12G02880, OBART06G17130, OBART11G19670, OBART09G06450, OBART02G38210, OBART01G25910, OBART02G01890,
OBART06G03550, OBART04G06680, OBART10G15320, OBART02G00510, OBART06G27220, OBART01G25100, OBART07G10140, OBART10G00670, OBART01G39940, OBART05G17560, OBART02G10850, OBART01G36340, OBART03G09790, OBART01G45410, OBART05G20940, OBART01G24430, OBART02G29880, OBART03G01250, OBART03G35850, OBART02G15970, OBART01G43850, OBART03G07680, OBART11G04240, OBART10G14050, OBART11G09110,
OBART06G21390, OBART05G16480, OBART12G17240, OBART08G06940, OBART06G20210, OBART12G10320, OBART01G13930, OBART05G10220, OBART08G13220, OBART08G01590, OBART07G08600, OBART12G11550, OBART11G13510, OBART05G01950, OBART05G23000, OBART10G02810, OBART05G24900, OBART08G23370, OBART02G12690, OBART01G31780, OBART06G04040, OBART06G26340, OBART08G13590, OBART06G03340, OBART03G24810,
OBART02G02750, OBART12G01410, OBART04G03980, OBART12G04910, OBART08G00560, OBART04G27930, OBART07G22950, OBART04G20230, OBART02G23960, OBART12G03060, OBART03G33860, OBART11G22880, OBART03G40190, OBART03G32780, OBART10G03630, OBART07G06230, OBART07G23150, OBART02G29980, OBART01G38540, OBART01G27530, OBART02G28140, OBART01G11860, OBART01G29360, OBART09G02870, OBART09G00480,
OBART01G45780, OBART06G00560, OBART03G08060, OBART01G25760, OBART03G14020, OBART05G09880, OBART03G13030, OBART01G18270, OBART11G15240, OBART07G11480, OBART07G13940, OBART06G04840, OBART11G16520, OBART10G09950, OBART07G13810, OBART01G45260, OBART01G05070, OBART02G19020, OBART02G06870, OBART04G08760, OBART07G21390, OBART03G24060, OBART08G02580, OBART12G15930, OBART05G11800,
OBART01G01280, OBART08G18710, OBART09G10910, OBART03G12750, OBART09G08530, OBART11G15900, OBART12G02970, OBART02G27020, OBART03G35740, OBART03G27420, OBART02G11550, OBART01G40710, OBART05G26120, OBART02G23590, OBART06G12640, OBART10G14270, OBART11G23640, OBART05G22710, OBART07G26150, OBART02G07570, OBART01G05210, OBART05G25260, OBART08G15860, OBART01G29380, OBART10G02250,
OBART01G04450, OBART05G13370, OBART01G43450, OBART03G26050, OBART05G27920, OBART01G14570, OBART11G00330, OBART10G16060, OBART01G42920, OBART04G00310, OBART10G06420, OBART04G24830, OBART07G20190, OBART11G18860, OBART07G22040, OBART02G33260, OBART08G15870, EPlOBAG00000001235, OBART09G07900, OBART03G17500, OBART03G36670, OBART01G41440, OBART06G05440, OBART06G22390, OBART06G19460,
OBART06G00220, OBART07G15610, OBART09G12500, OBART03G39640, OBART06G04240, OBART01G25200, EPlOBAG00000002386, OBART11G21810, OBART06G01140, OBART11G07120, OBART06G20320, OBART03G09160, OBART02G29100, OBART06G04290, OBART04G06990, OBART09G14490, OBART01G39310, OBART02G15440, OBART09G09780, OBART12G14370, OBART04G24900, OBART06G18620, OBART02G25750, OBART06G24190, OBART03G11010,
OBART02G21770, OBART08G16920, OBART06G23720, OBART10G13140, OBART08G04450, OBART04G06060, OBART05G14040, OBART11G06290, OBART01G32260, OBART03G39720, OBART06G22190, OBART01G36880, OBART12G06920, OBART03G37760, OBART04G02680, OBART11G21910, OBART02G02730, OBART09G05300, OBART04G08570, OBART01G10010, OBART12G13740, OBART01G00270, OBART12G07400, OBART01G08900, OBART05G08110,
OBART06G06350, OBART10G19330, OBART04G09390, OBART12G03950, OBART04G17680, OBART08G02240, OBART03G36010, OBART06G14900, OBART02G12210, OBART12G11030, OBART01G15340, OBART09G12800, OBART01G09930, OBART05G24160, OBART06G26190, OBART05G26030, OBART12G16760, OBART04G15290, OBART10G13930, OBART11G07210, OBART07G22770, OBART07G00430, OBART10G02950, OBART05G13480, OBART06G10890,
OBART04G12350, OBART12G12630, OBART07G25210, OBART09G15710, OBART02G04780, OBART09G18250, OBART03G38940, OBART01G10480, OBART11G16470, OBART01G22330, OBART06G05260, OBART03G03770, OBART04G20790, OBART03G03410, OBART03G41330, OBART01G39010, OBART07G17250, OBART01G23230, OBART07G08260, OBART05G21610, OBART12G16720, OBART07G14760, OBART09G12040, OBART04G30510, OBART01G45670,
EPlOBAG00000001953, OBART08G00900, OBART02G10580, OBART03G08320, OBART05G09990, OBART11G03050, OBART06G05230, OBART02G01900, OBART07G03260, OBART12G00480, OBART11G08550, OBART04G11460, OBART07G04160, OBART02G30550, OBART04G29330, OBART12G06630, OBART07G12200, OBART02G32960, OBART05G10000, OBART06G14160, OBART01G36390, OBART09G05590, OBART11G16930, OBART07G19400, OBART03G03910,
OBART10G03820, OBART06G06170, OBART10G11300, OBART07G26770, OBART02G02790, OBART09G02780, OBARTa0036G18.5, OBART10G15820, OBART04G25720, OBART07G27330, OBART12G18870, OBART11G11790, EPlOBAG00000001950, OBART11G14950, OBART08G13850, OBART05G24010, OBART07G02460, OBART09G18100, OBART08G22910, OBART06G24020, OBART11G04830, OBART08G08280, OBART11G23680, OBART05G18430, OBART06G02960,
OBART05G13340, OBART10G09870, OBART03G14130, OBART11G03990, OBART08G04770, OBART04G13020, OBART08G04200, OBART01G13010, OBART01G45160, OBART08G02930, OBART03G01850, OBART01G21490, OBART01G18310, OBART01G32340, OBART03G31570, OBART07G12280, OBART08G18150, OBART10G02400, OBART11G22760, OBART06G04930, OBART09G10120, OBART05G25390, OBART01G45620, OBART05G13300, OBART11G16350,
OBART02G07840, OBART08G19190, OBART10G14670, OBART02G31000, OBART12G16400, OBART07G19920, OBART06G17280, OBART01G43640, OBART11G04350, OBART07G12940, OBART01G32460, OBART04G23980, OBART04G12180, OBART06G17830, OBART08G21290, OBART11G10040, OBART02G17300, OBART12G13300, OBART02G11830, OBART05G19110, OBART08G13650, OBART02G09920, OBART05G02600, OBART02G03270, OBART04G30100,
OBART04G30640, OBART04G05180, EPlOBAG00000002152, OBART11G11120, OBART06G16530, OBART12G01390, OBART01G02640, OBART10G09700, OBART04G10300, OBART12G02940, OBART06G00700, OBART02G27060, OBART09G09220, OBART03G40800, OBART06G06240, OBART12G15570, OBART08G01940, OBART05G11410, OBART02G29580, OBART02G33240, OBART08G01830, OBART03G12680, OBART03G29730, OBART08G20960, OBART12G03000,
OBART09G00770, OBART11G08380, OBART03G01000, OBART09G09420, OBART11G07500, OBART06G11580, OBART03G39730, OBART02G16170, OBART11G04570, OBART07G07400, OBART03G19040, OBART11G08720, OBART08G18390, OBART03G27640, OBART05G07450, OBART04G24410, OBART08G02840, OBART01G45180, OBART05G24410, OBART07G04070, OBART11G05410, OBART05G17450, OBART11G17990, OBART01G02430, OBART02G35000,
OBART03G39300, OBART10G02430, OBART06G11770, OBART03G13110, OBART02G28010, OBART03G16940, OBART09G00590, OBART02G15810, OBART02G13670, OBART01G18750, OBART02G25010, OBART02G34780, OBART07G22990, OBART04G08550, OBART04G03210, OBART07G14500, OBART03G37880, OBART07G10480, OBART01G29540, OBART05G16680, OBART08G04810, OBART01G29970, OBART01G30320, OBART09G03830, OBART02G21160,
OBART06G13350, OBART12G08170, OBART06G25380, OBART05G21520, LSM5, OBART01G41200, OBART09G18320, OBART02G09360, OBART08G20470, OBART03G00620, OBART02G24540, OBART01G03270, OBART09G19170, OBART07G13740, OBART11G21620, OBART05G17860, OBART09G02860, OBART02G10330, OBART10G02140, OBART06G23430, OBART06G24890, OBART12G10730, OBART12G06720, OBART05G24930, OBART02G29270,
OBART05G13800, OBART03G36500, OBART05G11670, OBART03G21520, OBART11G10440, OBART06G22240, OBART03G38000, OBART10G15570, OBART11G13750, OBART02G28780, OBART09G02170, OBART03G20080, OBART04G21620, OBART06G13810, OBART05G02390, OBART06G17170, OBART06G01640, OBART10G18080, OBART07G25820, OBART06G00060, OBART10G03330, OBART01G10000, OBART04G21850, OBART10G14100, OBART02G09540,
OBART10G15560, OBART01G09910, OBART04G08690, OBART03G20320, OBART09G10000, OBART11G03790, OBART10G18200, OBART02G36500, OBART09G05170, OBART04G23120, OBART07G23310, OBART08G01890, OBART09G10460, OBART05G21040, OBART11G06860, OBART10G16020, OBART01G05270, OBART01G34550, OBART04G28170, OBART10G09520, OBART03G07050, OBART04G23410, OBART11G07140, OBART04G15630, OBART06G23020,
OBART03G37120, EPlOBAG00000000227, OBART01G08700, OBART03G07830, OBART08G12510, OBART07G16120, OBART06G04010, OBART12G03290, OBART07G24070, OBART06G11410, OBART01G28810, OBART03G26000, OBART10G12130, OBART06G09770, OBART10G11690, OBART11G07240, OBART01G00950, OBART05G27700, OBART10G16300, OBART03G04870, OBART08G04730, OBART02G04120, OBART10G17080, OBART05G03950, EPlOBAG00000002358,
OBART08G15600, OBART02G27270, OBART01G26260, OBART07G20370, OBART06G19560, OBART11G15440, OBARTa0033B20.6, OBART02G04470, OBART03G17930, OBART08G14350, OBART02G18600, OBART01G39630, OBART03G10440, OBART05G19850, OBART06G22210, OBART01G31910, OBART03G14700, OBART06G22640, OBART02G34350, OBART07G12000, OBART12G10550, OBART06G13050, OBART02G10720, OBART12G19940, OBART02G26910,
OBART06G12700, OBART08G02780, OBART04G24630, EPlOBAG00000000348, OBART06G17230, OBART04G29050, OBART01G05610, OBART01G17450, OBART02G21900, OBART03G10380, OBART10G06890, OBART04G17950, OBART06G27310, OBART02G24910, OBART12G01070, OBART09G07480, OBART03G02200, OBART02G35840, OBART10G12960, OBART12G16280, OBART02G00750, OBART02G00240, OBART04G20750, OBART11G03220, OBART01G30500,
OBART02G06280, OBART01G42960, OBART12G18610, OBART02G04460, OBART03G41410, OBART11G20690, OBART04G01700, OBART05G25330, OBART10G16370, OBART07G25320, OBART11G05440, OBART05G12910, OBART10G00140, OBART08G23310, OBART01G19520, OBART03G31640, OBART10G18060, OBART12G04700, OBART03G40720, OBART09G19690, OBART02G18870, OBART07G26390, OBART09G18140, OBART12G19700, OBART08G07990,
OBART10G00630, OBART01G42230, OBART03G09270, OBART08G21750, OBART12G16600, OBART01G26890, OBART06G04910, OBART01G24350, OBART03G34720, OBART04G11750, EPlOBAG00000000015, OBART10G12370, OBART03G25870, EPlOBAG00000002087, OBART09G15440, OBART06G25450, OBART03G24250, OBART07G21350, OBART08G15820, OBART06G03770, OBART09G03630, OBART04G27450, OBART11G01830, OBART01G38410, OBART05G25230,
OBART05G12360, OBART02G35700, OBART05G05010, OBART02G32210, OBART08G16180, OBART10G12040, OBART08G01170, OBART02G11390, OBART02G23520, OBART05G14520, OBART03G22500, OBART02G20940, OBART09G10110, OBART07G15690, OBART09G09450, OBART04G18560, OBART12G16320, OBART05G14670, OBART05G07950, OBART10G16120, OBART03G17840, OBART10G14150, OBART03G13770, OBART02G31010, EPlOBAG00000000430,
OBART07G19180, OBART09G11750, OBART09G14920, OBART05G09910, OBART09G13320, OBART07G11530, OBART02G29350, OBART04G25090, OBART07G08590, OBART10G07660, OBART08G23630, OBART05G02890, OBART05G04190, OBART03G14240, OBART05G02610, OBART12G16730, OBART02G25710, OBARTa0044N24.18-1, OBART06G02450, OBART06G24690, OBART07G22360, OBART04G28370, OBART11G23840, OBART11G03640, OBART07G26300,
OBART10G00640, OBART11G17910, OBART03G01610, OBART01G45940, OBART03G03970, OBART05G02940, OBART01G34050, OBART10G00620, OBART02G20850, OBART01G19810, OBART09G18770, OBART01G23820, OBART06G25200, OBART03G04580, OBART05G25780, OBART08G20560, OBART12G04110, OBART12G00040, OBART02G33540, OBART11G19840, OBART02G04580, OBART09G07690, OBART01G27950, OBART05G15240, OBART03G37060,
OBART08G17980, OBART07G02980, OBART01G44110, OBART06G02470, OBART03G41450, OBART07G25660, OBART05G19960, OBART08G03000, OBART04G29650, OBART08G20530, OBART06G03640, OBART07G01190, OBART04G17840, OBART02G08860, OBART04G14600, OBART01G08170, OBART03G22860, OBART02G23460, OBART12G15140, OBART12G19000, OBART06G04170, OBART02G37560, OBART06G10940, OBART02G00720, OBART04G14170,
OBART09G03030, OBART12G00260, OBART05G25090, OBART01G13420, OBART05G12620, OBART02G37450, OBART07G25230, OBART09G04550, OBART10G15440, OBART07G13770, OBART12G09350, OBART10G08850, OBART02G35550, OBART10G02600, OBART06G16660, OBART09G09390, OBART03G16250, OBART06G24750, OBART08G10700, OBART04G10120, OBART04G14610, OBART06G24310, OBART08G03500, OBART01G42900, OBART05G16240,
OBART05G27120, OBART11G04120, OBART07G02970, OBART04G09200, OBART03G19240, OBART03G15650, OBART01G44800, OBART12G17680, OBART06G13320, OBART01G29920, OBART05G28200, OBART07G02630, OBART10G10320, OBART06G00030, OBART07G18790, OBART01G03400, OBART01G21970, OBART02G01750, OBART06G10640, OBART04G29850, EPlOBAG00000000095, OBART07G12860, OBART10G09740, OBART01G43170, OBART03G23170,
OBART07G12580, OBART02G01730, OBART01G36150, OBART01G10110, OBART01G10430, OBART06G22910, OBART02G30600, OBART03G39980, OBART08G19780, OBART01G01040, OBART12G16840, OBART05G26570, OBART03G34990, OBART06G06560, OBART06G12950, OBART06G11170, OBART01G41800, OBART06G13870, OBART05G22940, OBART09G15370, OBART12G02260, OBART09G10090, OBART04G11380, OBART01G10650, OBART04G28040,
OBART09G08540, OBART05G28290, OBART01G41260, OBART02G02080, OBART01G01190, EPlOBAG00000000507, OBART07G17580, OBART06G18430, EPlOBAG00000000314, OBART04G28790, OBART03G40700, OBART05G23390, OBART09G17680, OBART12G16790, OBART07G14130, OBART04G09040, OBART02G07630, OBART04G14360, OBART07G12550, OBART04G28980, OBART07G11520, OBART04G02100, OBART06G20740, OBART09G18010, OBART05G06360,
OBART11G09390, OBART06G10970, OBART10G13000, OBART05G17490, OBART12G07850, OBART01G04350, OBART03G33730, OBART09G05090, OBART07G10420, OBART07G17260, OBART05G08320, OBART03G26530, OBART07G12400, OBART11G23550, OBART02G37320, OBART03G30890, OBART11G01700, OBART10G04260, OBART04G17300, OBART06G24520, OBART07G16210, OBART07G08190, OBART11G04820, OBART02G29510, OBART02G04280
